MapMan bin: Protein biosynthesis > ribosome biogenesis > rRNA biosynthesis > rRNA processing factor (APUM23)
Species: Aegilops tauschii
Database: MapMan bin assignment (PLAZA 5.0)
Identifier: 17.1.1.3
Parent bin: Protein biosynthesis > ribosome biogenesis > rRNA biosynthesis

Genes assigned to this bin (1):
- AET6Gv20197600
